L-histidine degradation into L-glutamate in Clostridium cadaveris

Class: Amino-acid degradation. Proteins placed by automatic annotation (unreviewed entries).

Sub-pathway: N-formimidoyl-L-glutamate from L-histidine
Step 1 of 3: histidine ammonia-lyase (EC 4.3.1.3). Genes: hutH (SAMN04487885_102122, A0A1I2JIX7)
  L-histidine = trans-urocanate + NH4(+) [RHEA:21232]
Step 2 of 3: urocanate hydratase (EC 4.2.1.49). Genes: SAMN04487885_12718 (A0A1I2PAB4)
  4-imidazolone-5-propanoate = trans-urocanate + H2O [RHEA:13101]
Step 3 of 3: imidazolonepropionase (EC 3.5.2.7). Genes: hutI (SAMN04487885_12717, A0A1I2PBE2)
  4-imidazolone-5-propanoate + H2O = N-formimidoyl-L-glutamate [RHEA:23660]

Not placed at a step:
Other members. Genes: SAMN04487885_102121 (A0A1I2JKX5)
